MapMan bin: Cellular respiration > oxidative phosphorylation > NADH dehydrogenase complex > proton translocation (module P) > ND6/NQO10 component
Species: Cyanidioschyzon merolae
Database: MapMan bin assignment (Mercator4 X4, Ensembl Plants 39)
Identifier: 2.4.1.3.7
Parent bin: Cellular respiration > oxidative phosphorylation > NADH dehydrogenase complex > proton translocation (module P)

Genes assigned to this bin (1):
- nad6
